Nucleotide metabolism > purines > catabolism > xanthine dehydrogenase (XDH)
Musa acuminata, MapMan bin assignment (PLAZA 5.0)

Identifier: 6.1.5.4
Parent bin: Nucleotide metabolism > purines > catabolism

Genes assigned to this bin (1):
- Ma06_g26720
